Organism: Paracoccus limosus. Proteins placed by automatic annotation (unreviewed entries).

Sub-pathway: glutathione from L-cysteine and L-glutamate
Step 2 of 2: glutathione synthase (EC 6.3.2.3). Genes: gshB (GL279_13270, A0A844H431)
  gamma-L-glutamyl-L-cysteine + glycine + ATP = glutathione + ADP + phosphate + H(+) [RHEA:13557]

Pathway: glutathione biosynthesis (sulfur metabolism) in Paracoccus limosus.
